AMP biosynthesis via de novo pathway in Polynucleobacter meluiroseus

Class: Purine metabolism. Proteins placed by automatic annotation (unreviewed entries).

Sub-pathway: AMP from IMP
Step 1 of 2: adenylosuccinate synthase (EC 6.3.4.4). Genes: purA (SAMN06295945_1899, A0A240E4R3)
  IMP + L-aspartate + GTP = N(6)-(1,2-dicarboxyethyl)-AMP + GDP + phosphate + 2 H(+) [RHEA:15753]
Step 2 of 2: adenylosuccinate lyase (EC 4.3.2.2). Genes: SAMN06295945_0266 (A0A240DYA9)
  N(6)-(1,2-dicarboxyethyl)-AMP = fumarate + AMP [RHEA:16853]
  (2S)-2-[5-amino-1-(5-phospho-beta-D-ribosyl)imidazole-4-carboxamido]succinate = 5-amino-1-(5-phospho-beta-D-ribosyl)imidazole-4-carboxamide + fumarate [RHEA:23920]
